PHAs Metabolism in Woeseia oceani XK5
Subsystem of EMBL GEMs Woeseia oceani XK5, a genome-scale metabolic model of Woeseia oceani XK5. It holds 10 reactions and 1 gene.
The model file names no subsystems; reactions are grouped by the subsystem or pathway that their identifiers have in BiGG, VMH, KEGG or MetaCyc, so a group may be only a fragment of its pathway.

1. 3 Hydroxyacyl ACPCoA Transacylase (3HAACOAT100)
   (R)-3-Hydroxydecanoyl-[acyl-carrier protein] + Coenzyme A <=> Acyl carrier protein + (R)-Hydroxydecanoyl-CoA  (cytosol)

2. 3 Hydroxyacyl ACPCoA Transacylase (3HAACOAT120)
   (R)-3-Hydroxydodecanoyl-[acyl-carrier protein] + Coenzyme A <=> Acyl carrier protein + (R)-3-Hydroxydodecanoyl-CoA  (cytosol)

3. 3 Hydroxyacyl ACPCoA Transacylase (3HAACOAT140)
   (R)-3-Hydroxytetradecanoyl-[acyl-carrier protein] + Coenzyme A <=> Acyl carrier protein + (R)-3-hydroxytetradecanoyl-coa  (cytosol)

4. 3 Hydroxyacyl ACPCoA Transacylase (3HAACOAT60)
   (R)-3-Hydroxyhexanoyl-[acyl-carrier protein] + Coenzyme A <=> Acyl carrier protein + (R)-Hydroxyhexanoyl-CoA  (cytosol)

5. 3 Hydroxyacyl ACPCoA Transacylase (3HAACOAT80)
   (R)-3-Hydroxyoctanoyl-[acyl-carrier protein] + Coenzyme A <=> Acyl carrier protein + (R)-Hydroxyoctanoyl-CoA  (cytosol)

6. 3R  3 Hydroxyacyl CoANADP oxidoreductase (RHACOAR80), EC 1.1.1.36
   3-Oxooctanoyl-CoA + H+ + Nicotinamide adenine dinucleotide phosphate - reduced <=> Nicotinamide adenine dinucleotide phosphate + (R)-Hydroxyoctanoyl-CoA  (cytosol)
   Genes: WP_068615709.1

7. 3R  3 Hydroxyacyl CoANADP oxidoreductase (RHACOAR60), EC 1.1.1.36
   3-Oxohexanoyl-CoA + H+ + Nicotinamide adenine dinucleotide phosphate - reduced <=> Nicotinamide adenine dinucleotide phosphate + (R)-Hydroxyhexanoyl-CoA  (cytosol)
   Genes: WP_068615709.1

8. 3R  3 Hydroxyacyl CoANADP oxidoreductase (RHACOAR140), EC 1.1.1.36
   3-Oxotetradecanoyl-CoA + H+ + Nicotinamide adenine dinucleotide phosphate - reduced <=> Nicotinamide adenine dinucleotide phosphate + (R)-3-hydroxytetradecanoyl-coa  (cytosol)
   Genes: WP_068615709.1

9. R  Hydroxyacyl CoANADP oxidoreductase (RHACOAR120)
   3-Oxododecanoyl-CoA + H+ + Nicotinamide adenine dinucleotide phosphate - reduced <=> Nicotinamide adenine dinucleotide phosphate + (R)-3-Hydroxydodecanoyl-CoA  (cytosol)
   Genes: WP_068615709.1

10. 3R  3 Hydroxyacyl CoANADP oxidoreductase (RHACOAR100), EC 1.1.1.36
   3-Oxodecanoyl-CoA + H+ + Nicotinamide adenine dinucleotide phosphate - reduced <=> Nicotinamide adenine dinucleotide phosphate + (R)-Hydroxydecanoyl-CoA  (cytosol)
   Genes: WP_068615709.1